O-Antigen nucleotide sugar biosynthesis - Ornithobacterium rhinotracheale DSM 15997
KEGG pathway orh00541
Organism: Ornithobacterium rhinotracheale DSM 15997 (Prokaryotes > Bacteria > Bacteroidota > Ornithobacterium)
Genes are placed on KEGG's reference pathway by orthology. The organism may not use every step.
Class: Metabolism > Glycan biosynthesis and metabolism

## dTDP-L-Rha biosynthesis, Glc-1P => dTDP-L-Rha (module M00793, complete in this genome)
Step 1: D-Glucose 1-phosphate => dTDP-glucose. dTTP + D-Glucose 1-phosphate <=> Diphosphate + dTDP-glucose (R02328, EC 2.7.7.24). Catalysed by glucose-1-phosphate thymidylyltransferase: Ornrh_0885.
Step 2: dTDP-glucose => dTDP-4-oxo-6-deoxy-D-glucose. dTDP-glucose <=> dTDP-4-oxo-6-deoxy-D-glucose + H2O (R06513, EC 4.2.1.46). Catalysed by dTDP-glucose 4,6-dehydratase: Ornrh_0883.
Step 3: dTDP-4-oxo-6-deoxy-D-glucose <=> dTDP-4-dehydro-beta-L-rhamnose (R06514, EC 5.1.3.13). Catalysed by dTDP-4-dehydrorhamnose 3,5-epimerase: Ornrh_0884.
Step 4: dTDP-4-dehydro-beta-L-rhamnose => dTDP-L-rhamnose. dTDP-L-rhamnose + NADP+ <=> dTDP-4-dehydro-beta-L-rhamnose + NADPH + H+ (R02777, EC 1.1.1.133). Catalysed by dTDP-4-dehydrorhamnose reductase: Ornrh_1680.

## UDP-ManNAcA biosynthesis, UDP-GlcNAc => UDP-ManNAcA (module M01014, complete in this genome)
Step 1: UDP-N-acetyl-alpha-D-glucosamine <=> UDP-N-acetyl-D-mannosamine (R00420, EC 5.1.3.14). Catalysed by UDP-N-acetylglucosamine 2-epimerase (non-hydrolysing): Ornrh_0020.
Step 2: UDP-N-acetyl-D-mannosamine => UDP-N-acetyl-D-mannosaminouronate. UDP-N-acetyl-D-mannosamine + 2 NAD+ + H2O <=> UDP-N-acetyl-D-mannosaminouronate + 2 NADH + 2 H+ (R03317, EC 1.1.1.336). Catalysed by UDP-N-acetyl-D-mannosaminuronic acid dehydrogenase: Ornrh_0019.

## Further reactions
* UDP-glucose => UDP-glucuronate. UDP-glucose + H2O + 2 NAD+ <=> UDP-glucuronate + 2 NADH + 2 H+ (R00286, EC 1.1.1.22). Catalysed by UDPglucose 6-dehydrogenase: Ornrh_0886.
* UDP-2-acetamido-2-deoxy-alpha-D-ribo-hex-3-uluronate => UDP-2-acetamido-3-amino-2,3-dideoxy-alpha-D-glucuronate. UDP-2-acetamido-2-deoxy-alpha-D-ribo-hex-3-uluronate + L-Glutamate <=> UDP-2-acetamido-3-amino-2,3-dideoxy-alpha-D-glucuronate + 2-Oxoglutarate (R10141, EC 2.6.1.98). Catalysed by UDP-2-acetamido-2-deoxy-ribo-hexuluronate aminotransferase: Ornrh_1735.
* D-Mannose 1-phosphate <=> GDP-mannose. GTP + D-Mannose 1-phosphate <=> Diphosphate + GDP-mannose (R00885, EC 2.7.7.13). Catalysed by mannose-1-phosphate guanylyltransferase: Ornrh_0940.

## Other genes on the map
* Ornrh_1641: nucleoside-diphosphate-sugar epimerase [K01784; EC 5.1.3.2]
* Ornrh_1734: UDP-glucose-4-epimerase [K01784; EC 5.1.3.2]
* Ornrh_1102: phosphomannose isomerase [K01809; EC 5.3.1.8]
* Ornrh_0371: phosphoglucosamine mutase [K01840; EC 5.4.2.8]

## Modules complete in this genome
* CMP-KDO biosynthesis, ribulose-5P => CMP-KDO (M00063)
* dTDP-L-Rha biosynthesis, Glc-1P => dTDP-L-Rha (M00793)
* UDP-ManNAcA biosynthesis, UDP-GlcNAc => UDP-ManNAcA (M01014)
